# DNA damage response > nucleotide excision repair (NER) > global genome nucleotide excision repair (GG-NER) > DNA repair protein (XPC)

Organism: Panicum hallii
Source: MapMan bin assignment (PLAZA 5.0)

Genes assigned to this bin (1):
- Pahal.6G204200

Identifier: 14.6.1.2
Parent bin: DNA damage response > nucleotide excision repair (NER) > global genome nucleotide excision repair (GG-NER)
